Biotin metabolism - Ruminococcus albus
KEGG pathway ral00780
Organism: Ruminococcus albus (Prokaryotes > Bacteria > Clostridia > Ruminococcus)
Derived from the reference map by orthology, which does not show that the pathway is active here.
Only part of this genome's gene assignments is listed here.
Class: Metabolism > Metabolism of cofactors and vitamins

Biotin (vitamin H or vitamin B7) is the essential cofactor of biotin-dependent carboxylases, such as pyruvate carboxylase and acetyl-CoA carboxylase. Mammals cannot synthesize biotin, while in bacteria, fungi, and plants it is synthesized from pimelate thioester through different pathways. In E. coli and many organisms, pimelate thioester is derived from malonyl-ACP. The pathway starts with the methylation to malonyl-ACP methyl ester, followed by the fatty acid chain elongation cycle to form pimeloyl-ACP methyl ester, which is then demethylated to form pimeloyl-ACP. Pimeloyl-ACP is converted to biotin through the final four steps in the biotin bicyclic ring assembly, which are conserved among biotin-producing organisms. In B. subtilis, biotin is derived from pimeloyl-ACP formed by oxidative cleavage of long-chain acyl-ACPs. Some bacteria synthesize biotin from pimeloyl-CoA derived from pimelate. Biotin is covalently attached to biotin-dependent carboxylase by biotin protein ligase, also known as holocarboxylase synthase in mammals, to form an active holocarboxylase. After degradation of the biotinylated carboxylase into biocytin, it is further degraded by biotinidase to release free biotin, which is recycled in holocarboxylase synthesis. Biotin is catabolized by beta-oxidation of the valeric acid side chain or oxidation of sulfur in the heterocyclic ring.

## Pimeloyl-ACP biosynthesis, BioC-BioH pathway, malonyl-ACP => pimeloyl-ACP (module M00572, partly present)
1) Malonyl-[acyl-carrier protein] => Malonyl-[acp] methyl ester. Reaction R09543.
2) Malonyl-[acp] methyl ester => 3-Ketoglutaryl-[acp] methyl ester. Malonyl-[acp] methyl ester + Malonyl-[acyl-carrier protein] <=> 3-Ketoglutaryl-[acp] methyl ester + CO2 + Acyl-carrier protein (R10115, EC 2.3.1.179). Catalysed by 3-oxoacyl-[acyl-carrier-protein] synthase II: Rumal_1933, Rumal_3144.
3) 3-Ketoglutaryl-[acp] methyl ester => 3-Hydroxyglutaryl-[acp] methyl ester. 3-Ketoglutaryl-[acp] methyl ester + NADPH + H+ <=> 3-Hydroxyglutaryl-[acp] methyl ester + NADP+ (R10116, EC 1.1.1.100). Catalysed by 3-oxoacyl-[acyl-carrier protein] reductase: Rumal_2581, Rumal_3143.
4) 3-Hydroxyglutaryl-[acp] methyl ester => Enoylglutaryl-[acp] methyl ester. 3-Hydroxyglutaryl-[acp] methyl ester <=> Enoylglutaryl-[acp] methyl ester + H2O (R10117, EC 4.2.1.59). Catalysed by 3-hydroxyacyl-[acyl-carrier-protein] dehydratase: Rumal_3147.
5) Enoylglutaryl-[acp] methyl ester => Glutaryl-[acp] methyl ester. Reaction R10118.
6) Glutaryl-[acp] methyl ester => 3-Ketopimeloyl-[acp] methyl ester. Glutaryl-[acp] methyl ester + Malonyl-[acyl-carrier protein] <=> 3-Ketopimeloyl-[acp] methyl ester + CO2 + Acyl-carrier protein (R10119, EC 2.3.1.179). Catalysed by 3-oxoacyl-[acyl-carrier-protein] synthase II: Rumal_1933, Rumal_3144.
7) 3-Ketopimeloyl-[acp] methyl ester => 3-Hydroxypimeloyl-[acp] methyl ester. 3-Ketopimeloyl-[acp] methyl ester + NADPH + H+ <=> 3-Hydroxypimeloyl-[acp] methyl ester + NADP+ (R10120, EC 1.1.1.100). Catalysed by 3-oxoacyl-[acyl-carrier protein] reductase: Rumal_2581, Rumal_3143.
8) 3-Hydroxypimeloyl-[acp] methyl ester => Enoylpimeloyl-[acp] methyl ester. 3-Hydroxypimeloyl-[acp] methyl ester <=> Enoylpimeloyl-[acp] methyl ester + H2O (R10121, EC 4.2.1.59). Catalysed by 3-hydroxyacyl-[acyl-carrier-protein] dehydratase: Rumal_3147.
9) Enoylpimeloyl-[acp] methyl ester => Pimeloyl-[acyl-carrier protein] methyl ester. Reaction R10122.
10) Pimeloyl-[acyl-carrier protein] methyl ester => Pimeloyl-[acyl-carrier protein]. Reaction R09725.

## Biotin biosynthesis, pimeloyl-ACP/CoA => biotin (module M00123, partly present)
1) Pimeloyl-[acyl-carrier protein] => 8-Amino-7-oxononanoate. Reaction R10124.
2) New starting compound: Pimeloyl-CoA => 8-Amino-7-oxononanoate. Reaction R03210.
3) 8-Amino-7-oxononanoate => 7,8-Diaminononanoate. S-Adenosyl-L-methionine + 8-Amino-7-oxononanoate <=> S-Adenosyl-4-methylthio-2-oxobutanoate + 7,8-Diaminononanoate (R03231, EC 2.6.1.62). Catalysed by adenosylmethionine---8-amino-7-oxononanoate aminotransferase: Rumal_1684.
4) 7,8-Diaminononanoate => Dethiobiotin. ATP + 7,8-Diaminononanoate + CO2 <=> ADP + Orthophosphate + Dethiobiotin (R03182, EC 6.3.3.3). Catalysed by dethiobiotin synthetase: Rumal_1685.
5) Dethiobiotin => Biotin. Dethiobiotin + Sulfur donor + 2 S-Adenosyl-L-methionine + 2 e- + 2 H+ <=> Biotin + 2 L-Methionine + 2 5'-Deoxyadenosine (R01078, EC 2.8.1.6). Catalysed by biotin synthase: Rumal_0545, Rumal_1686.

## Further reactions
- 8-Amino-7-(carboxyamino)nonanoate => Dethiobiotin. 8-Amino-7-(carboxyamino)nonanoate + ATP <=> Dethiobiotin + ADP + Orthophosphate (R12934, EC 6.3.3.3). Catalysed by dethiobiotin synthetase: Rumal_1685.
- Biotin => Biotinyl-5'-AMP. ATP + Biotin <=> Diphosphate + Biotinyl-5'-AMP (R01074, EC 6.3.4.15). Catalysed by BirA family transcriptional regulator, biotin operon repressor / biotin---[acetyl-CoA-carboxylase] ligase: Rumal_3107.
- Biotinyl-5'-AMP => Holo-[carboxylase]. Biotinyl-5'-AMP + Apo-[carboxylase] <=> AMP + Holo-[carboxylase] (R05145, EC 6.3.4.15). Catalysed by BirA family transcriptional regulator, biotin operon repressor / biotin---[acetyl-CoA-carboxylase] ligase: Rumal_3107.
